# Th1 and Th2 cell differentiation - Chlorocebus sabaeus (green monkey)
KEGG pathway csab04658
Organism: Chlorocebus sabaeus (green monkey) (Eukaryotes > Animals > Mammals > Primates)
Derived from the reference map by orthology, which does not show that the pathway is active here.
Class: Organismal Systems > Immune system

Interactions and regulation (reference wiring, genes placed by orthology):
  DLL3/DLL1/DLL4 activates NOTCH3.
  NOTCH3 activates the complex of MAML3/MAML1/MAML2 + RBPJL/RBPJ and the complex of NFKB1 + RELA.
  The complex of NFKB1 + RELA induces expression of IFNG.
  The complex of MAML3/MAML1/MAML2 + RBPJL/RBPJ induces expression of TBX21.
  IFNG activates IFNGR1/IFNGR2.
  IFNGR1/IFNGR2 activates STAT1.
  IFNGR1/IFNGR2 binds JAK1/JAK2.
  STAT1 induces expression of TBX21, IFNG and IL12RB1/IL12RB2.
  IL12A/IL12B activates IL12RB1/IL12RB2.
  IL12RB1/IL12RB2 activates STAT4.
  IL12RB1/IL12RB2 binds JAK2 and TYK2.
  STAT4 induces expression of TBX21, IFNG and IL12RB1/IL12RB2.
  CD4 binds LCK.
  LCK activates ZAP70.
  ZAP70 activates LAT.
  LAT activates PLCG1.
  PLCG1 activates D-myo-Inositol 1,4,5-trisphosphate and Diacylglycerol.
  Diacylglycerol activates PRKCQ.
  PRKCQ indirectly activates CHUK/IKBKB/IKBKG.
  CHUK/IKBKB/IKBKG phosphorylates NFKBIB/NFKBIA/NFKBIE.
  Calcium cation activates PPP3CC group (PPP3CC, PPP3CB, PPP3CA, PPP3R2, PPP3R1).
  PPP3CC group activates NFATC2/NFATC1/NFATC3 by dephosphorylation.
  NFATC2/NFATC1/NFATC3 induces expression of TBX21, IFNG, IL12RB1/IL12RB2, GATA3, IL2RA, IL4R, IL4, IL2, IL5 and IL13.
  MHC-DPB1 group (MHC-DPB1, MHC-DPA1, MHC-DOA, MHC-DMA, MHC-DMB, MHC-DOB, MHC-DQB1, MHC-DQA1, 103221700 [MHC2], 103221702 [MHC2], MHC-DRA, 103247136 [MHC2], 103247138 [MHC2], 103247148 [MHC2]) activates the complex of 103227080 [TRBV]/103227095 [TRBV] + CD247.
  The complex of 103227080 [TRBV]/103227095 [TRBV] + CD247 binds ZAP70.
  MAPK1/MAPK3 activates FOS by phosphorylation.
  FOS induces expression of TBX21, IFNG, IL12RB1/IL12RB2, GATA3, IL2RA, IL4R, IL4, IL2, IL5 and IL13.
  NFKB1/RELA dissociates from NFKBIB/NFKBIA/NFKBIE.
  NFKB1/RELA induces expression of TBX21, IFNG, IL12RB1/IL12RB2, GATA3, IL2RA, IL4R, IL4, IL2, IL5 and IL13.
  IL2 activates IL2RA/IL2RB/IL2RG.
  IL2RA/IL2RB/IL2RG activates STAT5A/STAT5B.
  IL2RA/IL2RB/IL2RG binds JAK1/JAK3.
  STAT5A/STAT5B induces expression of GATA3, IL2RA, IL4R, IL4 and IL2.
  MAPK13 group (MAPK13, MAPK14, MAPK11, MAPK12) activates JUN by phosphorylation.
  JUN induces expression of TBX21, IFNG, IL12RB1/IL12RB2, GATA3, IL2RA, IL4R, IL4, IL2, IL5 and IL13.
  MAPK8/MAPK10/MAPK9 activates JUN by phosphorylation.
  IL4 activates IL4R.
  IL4R activates STAT6.
  IL4R binds JAK1/JAK3.
  STAT6 induces expression of GATA3, IL2RA, IL4R, IL4 and IL2.
  GATA3 induces expression of GATA3, IL2RA, IL4R, IL4, IL2, IL5, IL13 and MAF.
  GATA3 inhibits TBX21.
  GATA3 represses expression of IL12RB1/IL12RB2.
  TBX21 induces expression of IFNG and IL12RB1/IL12RB2.
  TBX21 represses expression of GATA3 and IL4.
  TBX21 binds RUNX3.
  JAG1/JAG2 activates NOTCH1/NOTCH2.
  NOTCH1/NOTCH2 activates the complex of MAML3/MAML1/MAML2 + RBPJL/RBPJ.
  The complex of MAML3/MAML1/MAML2 + RBPJL/RBPJ induces expression of GATA3 and IL4.
  MAF induces expression of IL2RA, IL4R and IL4.

Genes:
  PLCG1 (103245987): phospholipase [K01116; EC 3.1.4.11]
  NFKB1 (103236047): nuclear factor kappa [K02580]
  NFKBIB (103234643): NFKB inhibitor beta [K02581]
  NOTCH1 (103239621): notch 1 [K02599]
  PPP3CC (103215459): protein phosphatase 3 catalytic subunit gamma [K04348; EC 3.1.3.16]
  PPP3CB (103215997): protein phosphatase 3 catalytic subunit beta [K04348; EC 3.1.3.16]
  PPP3CA (103236040): protein phosphatase 3 catalytic subunit alpha [K04348; EC 3.1.3.16]
  MAPK1 (103222941): mitogen-activated protein kinase 1 [K04371; EC 2.7.11.24]
  MAPK3 (103230532): mitogen-activated protein kinase 3 [K04371; EC 2.7.11.24]
  FOS (103229352): Fos proto-oncogene, AP-1 transcription factor subunit [K04379]
  MAPK8 (103215844): mitogen-activated protein kinase 8 [K04440; EC 2.7.11.24]
  MAPK10 (103235918): mitogen-activated protein kinase 10 [K04440; EC 2.7.11.24]
  MAPK9 (103245120): mitogen-activated protein kinase 9 [K04440; EC 2.7.11.24]
  MAPK13 (103221595): mitogen-activated protein kinase 13 [K04441; EC 2.7.11.24]
  MAPK14 (103221596): mitogen-activated protein kinase 14 [K04441; EC 2.7.11.24]
  MAPK11 (103223551): mitogen-activated protein kinase 11 [K04441; EC 2.7.11.24]
  MAPK12 (103223553): mitogen-activated protein kinase 12 [K04441; EC 2.7.11.24]
  NFATC1 (103244028): nuclear factor of activated T-cells 1 [K04446]
  JAK2 (103219496): Janus kinase 2 [K04447; EC 2.7.10.2]
  JUN (103224726): Jun proto-oncogene, AP-1 transcription factor subunit [K04448]
  CHUK (103216382): conserved helix-loop-helix ubiquitous kinase [K04467; EC 2.7.11.10]
  IFNG (103238673): interferon gamma [K04687]
  NFKBIA (103228823): NFKB inhibitor alpha [K04734]
  RELA (103227364): RELA proto-oncogene, NF-kB subunit [K04735]
  IL12RB1 (103234165): interleukin 12 receptor subunit beta 1 [K05063]
  IL12RB2 (103224656): interleukin 12 receptor subunit beta 2 [K05064]
  IL2RA (103237839): interleukin 2 receptor subunit alpha [K05068]
  IL2RB (103223268): interleukin 2 receptor subunit beta [K05069]
  IL2RG (103232148): interleukin 2 receptor subunit gamma [K05070]
  IL4R (103230069): interleukin 4 receptor [K05071]
  IFNGR1 (103240303): interferon gamma receptor 1 [K05132]
  IFNGR2 (103216867): interferon gamma receptor 2 [K05133]
  IL12A (103241402): interleukin 12A [K05406]
  IL12B (103244892): interleukin 12B [K05425]
  IL5 (103244512): interleukin 5 [K05428]
  IL2 (103236209): interleukin 2 [K05429]
  IL4 (103244520): interleukin 4 [K05430]
  IL13 (103244518): interleukin 13 [K05435]
  LCK (103225952): LCK proto-oncogene, Src family tyrosine kinase [K05856; EC 2.7.10.2]
  NFKBIE (103221434): NFKB inhibitor epsilon [K05872]
  DLL3 (103234675): delta like canonical Notch ligand 3 [K06051]
  DLL1 (103240985): delta like canonical Notch ligand 1 [K06051]
  DLL4 (103245808): delta like canonical Notch ligand 4 [K06051]
  JAG1 (103246494): jagged 1 [K06052]
  RBPJL (103245400): recombination signal binding protein for immunoglobulin kappa J region like [K06053]
  RBPJ (103246259): recombination signal binding protein for immunoglobulin kappa J region [K06053]
  MAML3 (103236289): mastermind like transcriptional coactivator 3 [K06061]
  MAML1 (103245110): mastermind like transcriptional coactivator 1 [K06061]
  MAML2 (103248288): mastermind like transcriptional coactivator 2 [K06061]
  PPP3R2 (103219106): protein phosphatase 3 regulatory subunit B, beta [K06268]
  PPP3R1 (103220127): protein phosphatase 3 regulatory subunit B, alpha [K06268]
  CD3D (103248585): CD3d molecule [K06450]
  CD3E (103248584): CD3e molecule [K06451]
  CD3G (103248587): CD3g molecule [K06452]
  CD247 (103230656): CD247 molecule [K06453]
  CD4 (103218480): CD4 molecule [K06454]
  MHC-DPB1 (103221682): major histocompatibility complex, class II, DP beta 1 [K06752]
  MHC-DPA1 (103221683): major histocompatibility complex, class II, DP alpha 1 [K06752]
  MHC-DOA (103221684): major histocompatibility complex, class II, DO alpha [K06752]
  MHC-DMA (103221688): HLA class II histocompatibility antigen, DM alpha chain [K06752]
  MHC-DMB (103221689): major histocompatibility complex, class II, DM beta [K06752]
  MHC-DOB (103221695): major histocompatibility complex, class II, DO beta [K06752]
  MHC-DQB1 (103221696): major histocompatibility complex, class II, DQ beta 1 [K06752]
  MHC-DQA1 (103221698): major histocompatibility complex, class II, DQ alpha 1 [K06752]
  103221700: HLA class II histocompatibility antigen, DRB1-4 beta chain-like [K06752]
  103221702: HLA class II histocompatibility antigen, DRB1-4 beta chain [K06752]
  MHC-DRA (103221704): major histocompatibility complex, class II, DR alpha [K06752]
  103247136: HLA class II histocompatibility antigen, DP alpha 1 chain [K06752]
  103247138: HLA class II histocompatibility antigen, DP beta 1 chain-like [K06752]
  103247148: HLA class II histocompatibility antigen, DRB1-15 beta chain [K06752]
  IKBKB (103215686): inhibitor of nuclear factor kappa [K07209; EC 2.7.11.10]
  IKBKG (103232832): inhibitor of nuclear factor kappa [K07210]
  ZAP70 (103241092): zeta-chain (TCR) associated protein kinase 70kDa [K07360; EC 2.7.10.2]
  LAT (103230245): linker for activation of T-cells [K07362]
  MAF (103233348): MAF bZIP transcription factor [K09035]
  RUNX3 (103225364): runt related transcription factor 3 [K09279]
  TBX21 (103243581): T-box 21 [K10166]
  103227080: uncharacterized LOC103227080 [K10785]
  103227095: uncharacterized LOC103227095 [K10785]
  JAK1 (103224682): Janus kinase 1 [K11217; EC 2.7.10.2]
  JAK3 (103234155): Janus kinase 3 [K11218; EC 2.7.10.2]
  TYK2 (103234360): tyrosine kinase 2 [K11219; EC 2.7.10.2]
  STAT1 (103217529): signal transducer and activator of transcription 1 [K11220]
  STAT4 (103217530): signal transducer and activator of transcription 4 [K11222]
  STAT5A (103243412): signal transducer and activator of transcription 5A [K11223]
  STAT5B (103243413): signal transducer and activator of transcription 5B [K11224]
  STAT6 (103238553): signal transducer and activator of transcription 6 [K11225]
  NFATC2 (103244215): nuclear factor of activated T-cells 2 [K17332]
  NFATC3 (103233238): nuclear factor of activated T-cells 3 [K17333]
  GATA3 (103237862): GATA binding protein 3 [K17895]
  PRKCQ (103237845): protein kinase [K18052; EC 2.7.11.13]
  NOTCH2 (103224078): notch 2 [K20994]
  NOTCH3 (103234066): notch 3 [K20995]
  JAG2 (103229794): jagged 2 [K21635]
